One subsystem of EMBL GEMs Deinococcus maricopensis DSM 21211, a genome-scale metabolic model of Deinococcus maricopensis DSM 21211: 8 reactions and 6 genes.
The model file names no subsystems; reactions are grouped by the subsystem or pathway that their identifiers have in BiGG, VMH, KEGG or MetaCyc, so a group may be only a fragment of its pathway.

1. Aldehyde dehydrogenase  propanal  NAD
   H2O + NAD+ + Propanal → 2 H+ + NADH + Propionate (n-C3:0)  (cytosol)
   Genes: WP_013556166.1 or WP_013556257.1

2. Aldehyde dehydrogenase  aminoacetaldehyde  NAD
   H2O + NAD+ + Aminoacetaldehyde → Glycine + H+ + NADH  (cytosol)
   Genes: WP_013556166.1 or WP_013556257.1

3. Aldehyde dehydrogenase  hexanal  NAD, EC 1.2.1.3, 1.2.1.36, 1.2.1.48
   H2O + NAD+ + Hexanal → 2 H+ + Hexanoate (n-C6:0) + NADH  (cytosol)
   Genes: WP_013556166.1 or WP_013556257.1

4. FORAMD, EC 3.5.1.49
   H2O + Formamide → Formate + Ammonium  (cytosol)
   Genes: WP_013557386.1

5. Glyoxalate carboligase, EC 4.1.1.47
   2 Glyoxylate + H+ → CO2 + 2 Hydroxy 3 oxopropanoate  (cytosol)
   Genes: WP_013555285.1

6. 2 hydroxy 3 oxopropionate reductase  NAD, EC 1.1.1, 1.1.1.60
   (R)-Glycerate + NAD+ ⇌ H+ + NADH + 2 Hydroxy 3 oxopropanoate  (cytosol)

7. Alpha N arabinofuranosidase
   3 H2O + Alpha L Arabinan → 3 L-Arabinose  (extracellular space)
   Genes: WP_013555425.1

8. Maltodextrin glucosidase  dextrin
   2 H2O + Dextrin → 2 D-Glucose  (cytosol)
   Genes: WP_013557961.1

Genes: WP_013556166.1, WP_013556257.1, WP_013557386.1, WP_013555285.1, WP_013555425.1, WP_013557961.1

Subsystem: Carbohydrates and related molecules